Organism: Cardamine hirsuta
Source: MapMan bin assignment (PLAZA 5.0)

Genes assigned to this bin (2):
- CARHR288620
- CARHR141830

MapMan bin: Cellular respiration > tricarboxylic acid cycle > succinate dehydrogenase complex > components > membrane-anchor component SDH4
Identifier: 2.3.6.1.4
Parent bin: Cellular respiration > tricarboxylic acid cycle > succinate dehydrogenase complex > components
